One subsystem of ecHepG2_batch (ecModels, ecHepG2), a genome-scale metabolic model of Homo sapiens: 83 reactions and 12 genes.

1. (arm)
   (13Z)-docosenoyl-CoA + FAD → pmet_HMR_3218  (mitochondria)
   Genes: ACADVL or ACADM or ACAD9

2. (No1)
   6.825e-06 prot_P49748 [extracellular] + pmet_HMR_3218 [mitochondria] → FADH2 [mitochondria] + trans,cis-2,13-docosadienoyl-CoA [mitochondria]
   Genes: ACADVL

3. (arm)
   H2O + trans,cis-2,13-docosadienoyl-CoA → pmet_HMR_3219  (mitochondria)
   Genes: HADHA or ECHS1

4. (No1)
   2.3837e-06 prot_P40939 [extracellular] + pmet_HMR_3219 [mitochondria] → 3(S)-hydroxy-13-cis-docosenoyl-CoA [mitochondria]
   Genes: HADHA

5. (arm)
   3(S)-hydroxy-13-cis-docosenoyl-CoA + NAD+ → pmet_HMR_3220  (mitochondria)
   Genes: HSD17B10 or HADHA or HADH

6. (No1)
   1.5288e-07 prot_Q99714 [extracellular] + pmet_HMR_3220 [mitochondria] → 3-oxo-13cis-docosenoyl-CoA [mitochondria] + H+ [mitochondria] + NADH [mitochondria]
   Genes: HSD17B10

7. (arm)
   3-oxo-13cis-docosenoyl-CoA + CoA → pmet_HMR_3221  (mitochondria)
   Genes: HADHA or HADHB or ACAA2

8. (No1)
   2.3837e-06 prot_P40939 [extracellular] + pmet_HMR_3221 [mitochondria] → (11Z)-eicosenoyl-CoA [mitochondria] + acetyl-CoA [mitochondria]
   Genes: HADHA

9. (arm)
   (11Z)-eicosenoyl-CoA + FAD → pmet_HMR_3222  (mitochondria)
   Genes: ACADVL or ACADM or ACAD9

10. (No1)
   6.825e-06 prot_P49748 [extracellular] + pmet_HMR_3222 [mitochondria] → FADH2 [mitochondria] + trans,cis-2,11-eicosadienoyl-CoA [mitochondria]
   Genes: ACADVL

11. (arm)
   H2O + trans,cis-2,11-eicosadienoyl-CoA → pmet_HMR_3223  (mitochondria)
   Genes: HADHA or ECHS1

12. (No1)
   2.3837e-06 prot_P40939 [extracellular] + pmet_HMR_3223 [mitochondria] → 3(S)-hydroxy-11-cis-eicosenoyl-CoA [mitochondria]
   Genes: HADHA

13. (arm)
   3(S)-hydroxy-11-cis-eicosenoyl-CoA + NAD+ → pmet_HMR_3224  (mitochondria)
   Genes: HSD17B10 or HADHA or HADH

14. (No1)
   1.5288e-07 prot_Q99714 [extracellular] + pmet_HMR_3224 [mitochondria] → 3-oxo-11-cis-eicosenoyl-CoA [mitochondria] + H+ [mitochondria] + NADH [mitochondria]
   Genes: HSD17B10

15. (arm)
   3-oxo-11-cis-eicosenoyl-CoA + CoA → pmet_HMR_3225  (mitochondria)
   Genes: HADHA or HADHB or ACAA2

16. (No1)
   2.3837e-06 prot_P40939 [extracellular] + pmet_HMR_3225 [mitochondria] → acetyl-CoA [mitochondria] + oleoyl-CoA [mitochondria]
   Genes: HADHA

17. (arm)
   FAD + oleoyl-CoA → pmet_HMR_3226  (mitochondria)
   Genes: ACADVL or ACADM or ACAD9

18. (No1)
   6.825e-06 prot_P49748 [extracellular] + pmet_HMR_3226 [mitochondria] → FADH2 [mitochondria] + trans,cis-octadeca-2,9-dienoyl-CoA [mitochondria]
   Genes: ACADVL

19. (arm)
   H2O + trans,cis-octadeca-2,9-dienoyl-CoA → pmet_HMR_3227  (mitochondria)
   Genes: HADHA or ECHS1

20. (No1)
   2.3837e-06 prot_P40939 [extracellular] + pmet_HMR_3227 [mitochondria] → (S)-3-hydroxyoleyleoyl-CoA [mitochondria]
   Genes: HADHA

21. (arm)
   (S)-3-hydroxyoleyleoyl-CoA + NAD+ → pmet_HMR_3228  (mitochondria)
   Genes: HSD17B10 or HADHA or HADH

22. (No1)
   1.5288e-07 prot_Q99714 [extracellular] + pmet_HMR_3228 [mitochondria] → 3-oxooleoyl-CoA [mitochondria] + H+ [mitochondria] + NADH [mitochondria]
   Genes: HSD17B10

23. (arm)
   3-oxooleoyl-CoA + CoA → pmet_HMR_3229  (mitochondria)
   Genes: HADHA or HADHB or ACAA2

24. (No1)
   2.3837e-06 prot_P40939 [extracellular] + pmet_HMR_3229 [mitochondria] → 7-hexadecenoyl-CoA [mitochondria] + acetyl-CoA [mitochondria]
   Genes: HADHA

25. (arm)
   7-hexadecenoyl-CoA + FAD → pmet_HMR_3230  (mitochondria)
   Genes: ACADVL or ACADM or ACAD9

26. (No1)
   6.825e-06 prot_P49748 [extracellular] + pmet_HMR_3230 [mitochondria] → FADH2 [mitochondria] + trans,cis-hexadeca-2,7-dienoyl-CoA [mitochondria]
   Genes: ACADVL

27. (arm)
   H2O + trans,cis-hexadeca-2,7-dienoyl-CoA → pmet_HMR_3231  (mitochondria)
   Genes: HADHA or ECHS1

28. (No1)
   2.3837e-06 prot_P40939 [extracellular] + pmet_HMR_3231 [mitochondria] → (S)-3-hydroxy-7-hexadecenoyl-CoA [mitochondria]
   Genes: HADHA

29. (arm)
   (S)-3-hydroxy-7-hexadecenoyl-CoA + NAD+ → pmet_HMR_3232  (mitochondria)
   Genes: HSD17B10 or HADHA or HADH

30. (No1)
   1.5288e-07 prot_Q99714 [extracellular] + pmet_HMR_3232 [mitochondria] → 3-oxo-7-hexadecenoyl-CoA [mitochondria] + H+ [mitochondria] + NADH [mitochondria]
   Genes: HSD17B10

31. (arm)
   3-oxo-7-hexadecenoyl-CoA + CoA → pmet_HMR_3233  (mitochondria)
   Genes: HADHA or HADHB or ACAA2

32. (No1)
   2.3837e-06 prot_P40939 [extracellular] + pmet_HMR_3233 [mitochondria] → 5-tetradecenoyl-CoA [mitochondria] + acetyl-CoA [mitochondria]
   Genes: HADHA

33. (arm)
   5-tetradecenoyl-CoA + FAD → pmet_HMR_3234  (mitochondria)
   Genes: ACADVL or ACADM or ACAD9

34. (No1)
   6.825e-06 prot_P49748 [extracellular] + pmet_HMR_3234 [mitochondria] → FADH2 [mitochondria] + trans,cis-myristo-2,5-dienoyl-CoA [mitochondria]
   Genes: ACADVL

35. (arm)
   H2O + trans,cis-myristo-2,5-dienoyl-CoA → pmet_HMR_3235  (mitochondria)
   Genes: HADHA or ECHS1

36. (No1)
   2.3837e-06 prot_P40939 [extracellular] + pmet_HMR_3235 [mitochondria] → cis-(3S)-hydroxytetradec-5-enoyl-CoA [mitochondria]
   Genes: HADHA

37. (arm)
   cis-(3S)-hydroxytetradec-5-enoyl-CoA + NAD+ → pmet_HMR_3236  (mitochondria)
   Genes: HSD17B10 or HADHA or HADH

38. (No1)
   1.5288e-07 prot_Q99714 [extracellular] + pmet_HMR_3236 [mitochondria] → 3-oxomyrist-5-enoyl-CoA [mitochondria] + H+ [mitochondria] + NADH [mitochondria]
   Genes: HSD17B10

39. (arm)
   3-oxomyrist-5-enoyl-CoA + CoA → pmet_HMR_3237  (mitochondria)
   Genes: HADHA or HADHB or ACAA2

40. (No1)
   2.3837e-06 prot_P40939 [extracellular] + pmet_HMR_3237 [mitochondria] → (3Z)-dodecenoyl-CoA [mitochondria] + acetyl-CoA [mitochondria]
   Genes: HADHA

41. (reversible) (arm)
   (3Z)-dodecenoyl-CoA → pmet_HMR_3239_REV  (mitochondria)
   Genes: ECH1 or ECI1 or ECI2

42. (reversible) (No1)
   5.6805e-08 prot_Q13011 [extracellular] + pmet_HMR_3239_REV [mitochondria] → (2E)-dodecenoyl-CoA [mitochondria]
   Genes: ECH1

43. (arm)
   (2E)-dodecenoyl-CoA → pmet_HMR_3239  (mitochondria)
   Genes: ECH1 or ECI1 or ECI2

44. (No1)
   5.6805e-08 prot_Q13011 [extracellular] + pmet_HMR_3239 [mitochondria] → (3Z)-dodecenoyl-CoA [mitochondria]
   Genes: ECH1

45. (No2)
   1.0175e-05 prot_P42126 [extracellular] + pmet_HMR_3239 [mitochondria] → (3Z)-dodecenoyl-CoA [mitochondria]
   Genes: ECI1

46. (No3)
   1.0175e-05 prot_O75521 [extracellular] + pmet_HMR_3239 [mitochondria] → (3Z)-dodecenoyl-CoA [mitochondria]
   Genes: ECI2

47. (reversible) (No2)
   1.0175e-05 prot_P42126 [extracellular] + pmet_HMR_3239_REV [mitochondria] → (2E)-dodecenoyl-CoA [mitochondria]
   Genes: ECI1

48. (reversible) (No3)
   1.0175e-05 prot_O75521 [extracellular] + pmet_HMR_3239_REV [mitochondria] → (2E)-dodecenoyl-CoA [mitochondria]
   Genes: ECI2

49. (No2)
   1.8769e-05 prot_P55084 [extracellular] + pmet_HMR_3237 [mitochondria] → (3Z)-dodecenoyl-CoA [mitochondria] + acetyl-CoA [mitochondria]
   Genes: HADHB

50. (No3)
   1.8769e-05 prot_P42765 [extracellular] + pmet_HMR_3237 [mitochondria] → (3Z)-dodecenoyl-CoA [mitochondria] + acetyl-CoA [mitochondria]
   Genes: ACAA2

51. (No2)
   2.3837e-06 prot_P40939 [extracellular] + pmet_HMR_3236 [mitochondria] → 3-oxomyrist-5-enoyl-CoA [mitochondria] + H+ [mitochondria] + NADH [mitochondria]
   Genes: HADHA

52. (No3)
   1.5288e-07 prot_Q16836 [extracellular] + pmet_HMR_3236 [mitochondria] → 3-oxomyrist-5-enoyl-CoA [mitochondria] + H+ [mitochondria] + NADH [mitochondria]
   Genes: HADH

53. (No2)
   4.9017e-08 prot_P30084 [extracellular] + pmet_HMR_3235 [mitochondria] → cis-(3S)-hydroxytetradec-5-enoyl-CoA [mitochondria]
   Genes: ECHS1

54. (No2)
   1.4468e-05 prot_P11310 [extracellular] + pmet_HMR_3234 [mitochondria] → FADH2 [mitochondria] + trans,cis-myristo-2,5-dienoyl-CoA [mitochondria]
   Genes: ACADM

55. (No3)
   2.8637e-08 prot_Q9H845 [extracellular] + pmet_HMR_3234 [mitochondria] → FADH2 [mitochondria] + trans,cis-myristo-2,5-dienoyl-CoA [mitochondria]
   Genes: ACAD9

56. (No2)
   1.8769e-05 prot_P55084 [extracellular] + pmet_HMR_3233 [mitochondria] → 5-tetradecenoyl-CoA [mitochondria] + acetyl-CoA [mitochondria]
   Genes: HADHB

57. (No3)
   1.8769e-05 prot_P42765 [extracellular] + pmet_HMR_3233 [mitochondria] → 5-tetradecenoyl-CoA [mitochondria] + acetyl-CoA [mitochondria]
   Genes: ACAA2

58. (No2)
   2.3837e-06 prot_P40939 [extracellular] + pmet_HMR_3232 [mitochondria] → 3-oxo-7-hexadecenoyl-CoA [mitochondria] + H+ [mitochondria] + NADH [mitochondria]
   Genes: HADHA

59. (No3)
   1.5288e-07 prot_Q16836 [extracellular] + pmet_HMR_3232 [mitochondria] → 3-oxo-7-hexadecenoyl-CoA [mitochondria] + H+ [mitochondria] + NADH [mitochondria]
   Genes: HADH

60. (No2)
   4.9017e-08 prot_P30084 [extracellular] + pmet_HMR_3231 [mitochondria] → (S)-3-hydroxy-7-hexadecenoyl-CoA [mitochondria]
   Genes: ECHS1

61. (No2)
   1.4468e-05 prot_P11310 [extracellular] + pmet_HMR_3230 [mitochondria] → FADH2 [mitochondria] + trans,cis-hexadeca-2,7-dienoyl-CoA [mitochondria]
   Genes: ACADM

62. (No3)
   2.8637e-08 prot_Q9H845 [extracellular] + pmet_HMR_3230 [mitochondria] → FADH2 [mitochondria] + trans,cis-hexadeca-2,7-dienoyl-CoA [mitochondria]
   Genes: ACAD9

63. (No2)
   1.8769e-05 prot_P55084 [extracellular] + pmet_HMR_3229 [mitochondria] → 7-hexadecenoyl-CoA [mitochondria] + acetyl-CoA [mitochondria]
   Genes: HADHB

64. (No3)
   1.8769e-05 prot_P42765 [extracellular] + pmet_HMR_3229 [mitochondria] → 7-hexadecenoyl-CoA [mitochondria] + acetyl-CoA [mitochondria]
   Genes: ACAA2

65. (No2)
   2.3837e-06 prot_P40939 [extracellular] + pmet_HMR_3228 [mitochondria] → 3-oxooleoyl-CoA [mitochondria] + H+ [mitochondria] + NADH [mitochondria]
   Genes: HADHA

66. (No3)
   1.5288e-07 prot_Q16836 [extracellular] + pmet_HMR_3228 [mitochondria] → 3-oxooleoyl-CoA [mitochondria] + H+ [mitochondria] + NADH [mitochondria]
   Genes: HADH

67. (No2)
   4.9017e-08 prot_P30084 [extracellular] + pmet_HMR_3227 [mitochondria] → (S)-3-hydroxyoleyleoyl-CoA [mitochondria]
   Genes: ECHS1

68. (No2)
   1.4468e-05 prot_P11310 [extracellular] + pmet_HMR_3226 [mitochondria] → FADH2 [mitochondria] + trans,cis-octadeca-2,9-dienoyl-CoA [mitochondria]
   Genes: ACADM

69. (No3)
   2.8637e-08 prot_Q9H845 [extracellular] + pmet_HMR_3226 [mitochondria] → FADH2 [mitochondria] + trans,cis-octadeca-2,9-dienoyl-CoA [mitochondria]
   Genes: ACAD9

70. (No2)
   1.8769e-05 prot_P55084 [extracellular] + pmet_HMR_3225 [mitochondria] → acetyl-CoA [mitochondria] + oleoyl-CoA [mitochondria]
   Genes: HADHB

71. (No3)
   1.8769e-05 prot_P42765 [extracellular] + pmet_HMR_3225 [mitochondria] → acetyl-CoA [mitochondria] + oleoyl-CoA [mitochondria]
   Genes: ACAA2

72. (No2)
   2.3837e-06 prot_P40939 [extracellular] + pmet_HMR_3224 [mitochondria] → 3-oxo-11-cis-eicosenoyl-CoA [mitochondria] + H+ [mitochondria] + NADH [mitochondria]
   Genes: HADHA

73. (No3)
   1.5288e-07 prot_Q16836 [extracellular] + pmet_HMR_3224 [mitochondria] → 3-oxo-11-cis-eicosenoyl-CoA [mitochondria] + H+ [mitochondria] + NADH [mitochondria]
   Genes: HADH

74. (No2)
   4.9017e-08 prot_P30084 [extracellular] + pmet_HMR_3223 [mitochondria] → 3(S)-hydroxy-11-cis-eicosenoyl-CoA [mitochondria]
   Genes: ECHS1

75. (No2)
   1.4468e-05 prot_P11310 [extracellular] + pmet_HMR_3222 [mitochondria] → FADH2 [mitochondria] + trans,cis-2,11-eicosadienoyl-CoA [mitochondria]
   Genes: ACADM

76. (No3)
   2.8637e-08 prot_Q9H845 [extracellular] + pmet_HMR_3222 [mitochondria] → FADH2 [mitochondria] + trans,cis-2,11-eicosadienoyl-CoA [mitochondria]
   Genes: ACAD9

77. (No2)
   1.8769e-05 prot_P55084 [extracellular] + pmet_HMR_3221 [mitochondria] → (11Z)-eicosenoyl-CoA [mitochondria] + acetyl-CoA [mitochondria]
   Genes: HADHB

78. (No3)
   1.8769e-05 prot_P42765 [extracellular] + pmet_HMR_3221 [mitochondria] → (11Z)-eicosenoyl-CoA [mitochondria] + acetyl-CoA [mitochondria]
   Genes: ACAA2

79. (No2)
   2.3837e-06 prot_P40939 [extracellular] + pmet_HMR_3220 [mitochondria] → 3-oxo-13cis-docosenoyl-CoA [mitochondria] + H+ [mitochondria] + NADH [mitochondria]
   Genes: HADHA

80. (No3)
   1.5288e-07 prot_Q16836 [extracellular] + pmet_HMR_3220 [mitochondria] → 3-oxo-13cis-docosenoyl-CoA [mitochondria] + H+ [mitochondria] + NADH [mitochondria]
   Genes: HADH

81. (No2)
   4.9017e-08 prot_P30084 [extracellular] + pmet_HMR_3219 [mitochondria] → 3(S)-hydroxy-13-cis-docosenoyl-CoA [mitochondria]
   Genes: ECHS1

82. (No2)
   1.4468e-05 prot_P11310 [extracellular] + pmet_HMR_3218 [mitochondria] → FADH2 [mitochondria] + trans,cis-2,13-docosadienoyl-CoA [mitochondria]
   Genes: ACADM

83. (No3)
   2.8637e-08 prot_Q9H845 [extracellular] + pmet_HMR_3218 [mitochondria] → FADH2 [mitochondria] + trans,cis-2,13-docosadienoyl-CoA [mitochondria]
   Genes: ACAD9

Subsystem: Beta oxidation of unsaturated fatty acids (n-9) (mitochondrial)